Protein translocation > nucleus > nucleocytoplasmic transport > nuclear pore complex (NPC) > outer ring > scaffold nucleoporin (ELYS)
Daucus carota, MapMan bin assignment (PLAZA 5.0)

Identifier: 23.5.1.1.1.10
Parent bin: Protein translocation > nucleus > nucleocytoplasmic transport > nuclear pore complex (NPC) > outer ring

Genes assigned to this bin (2):
- DCAR_020178
- DCAR_020177
